A KEGG organism pathway
Organism: Crystallibacter crystallopoietes (Prokaryotes > Bacteria > Actinomycetota > Crystallibacter)
The steps and any description are KEGG's general ones. This genome's genes are matched to them by orthology.

## Reaction sequence 1
1. Tetrahydrofolate <=> 5,10-Methylenetetrahydrofolate. 5,10-Methylenetetrahydrofolate + Glycine + H2O <=> Tetrahydrofolate + L-Serine (R00945, EC 2.1.2.1). Catalysed by glycine hydroxymethyltransferase: AC20117_09560, AC20117_10975, AC20117_13585.
2. 5,10-Methylenetetrahydrofolate <=> 5,10-Methenyltetrahydrofolate. 5,10-Methylenetetrahydrofolate + NADP+ <=> 5,10-Methenyltetrahydrofolate + NADPH (R01220, EC 1.5.1.5). Catalysed by methylenetetrahydrofolate dehydrogenase (NADP+) / methenyltetrahydrofolate cyclohydrolase: AC20117_06455, AC20117_13590.
3. 5,10-Methenyltetrahydrofolate <=> 10-Formyltetrahydrofolate. 5,10-Methenyltetrahydrofolate + H2O <=> 10-Formyltetrahydrofolate + H+ (R01655, EC 3.5.4.9). Catalysed by methylenetetrahydrofolate dehydrogenase (NADP+) / methenyltetrahydrofolate cyclohydrolase: AC20117_06455, AC20117_13590; methenyltetrahydrofolate cyclohydrolase: AC20117_03645, AC20117_06460.
4. 10-Formyltetrahydrofolate <=> Tetrahydrofolate. Tetrahydrofolate + Formate + ATP <=> ADP + Orthophosphate + 10-Formyltetrahydrofolate (R00943, EC 6.3.4.3). Catalysed by formate--tetrahydrofolate ligase: AC20117_06625.

## Reaction sequence 2
1. Choline => Betaine aldehyde. Choline + Oxygen <=> Betaine aldehyde + Hydrogen peroxide (R01022, EC 1.1.3.17). Catalysed by choline oxidase: AC20117_09005.
2. Betaine aldehyde => Betaine. Betaine aldehyde + NAD+ + H2O <=> Betaine + NADH + 2 H+ (R02565, EC 1.2.1.8). Catalysed by betaine-aldehyde dehydrogenase: AC20117_02150, AC20117_09010, AC20117_13170. Alternatively: Betaine aldehyde + NADP+ + H2O <=> Betaine + NADPH + 2 H+ (R02566, EC 1.2.1.8). Catalysed by betaine-aldehyde dehydrogenase: AC20117_02150, AC20117_09010, AC20117_13170. Alternatively: Betaine aldehyde + Oxygen + H2O <=> Betaine + Hydrogen peroxide (R08211, EC 1.1.3.17). Catalysed by choline oxidase: AC20117_09005.

## Reaction sequence 3 (genes listed for only part of it)
1. L-Methionine => S-Adenosyl-L-methionine. Orthophosphate + Diphosphate + S-Adenosyl-L-methionine <=> ATP + L-Methionine + H2O (R00177, EC 2.5.1.6). Catalysed by S-adenosylmethionine synthetase: AC20117_19075.
2. S-Adenosyl-L-methionine => S-Adenosyl-L-homocysteine. Reaction R04858. No gene is listed for this step.
3. S-Adenosyl-L-homocysteine => L-Homocysteine. S-Adenosyl-L-homocysteine + H2O <=> Adenosine + L-Homocysteine (R00192, EC 3.13.2.1). Catalysed by adenosylhomocysteinase: AC20117_14050.
4. L-Serine + L-Homocysteine => L-Cystathionine. L-Serine + L-Homocysteine <=> L-Cystathionine + H2O (R01290, EC 4.2.1.22). Catalysed by cystathionine beta-synthase: AC20117_01955.

## Further reactions
* Tetrahydrofolate + N,N-Dimethylglycine => 5,10-Methylenetetrahydrofolate + Sarcosine. N,N-Dimethylglycine + Tetrahydrofolate + Oxygen <=> Sarcosine + 5,10-Methylenetetrahydrofolate + Hydrogen peroxide (R01564, EC 1.5.3.10). Catalysed by dimethylglycine oxidase: AC20117_06445, AC20117_10905.
* Tetrahydrofolate <=> 5,10-Methylenetetrahydrofolate. [Protein]-S8-aminomethyldihydrolipoyllysine + Tetrahydrofolate <=> Dihydrolipoylprotein + 5,10-Methylenetetrahydrofolate + Ammonia (R04125, EC 2.1.2.10). Catalysed by glycine cleavage system T protein (aminomethyltransferase): AC20117_03315.
* 5,10-Methylenetetrahydrofolate <=> Dihydrofolate. dUMP + 5,10-Methylenetetrahydrofolate <=> Dihydrofolate + dTMP (R02101, EC 2.1.1.45). Catalysed by thymidylate synthase: AC20117_01810.
* Dihydrofolate <=> Tetrahydrofolate. Tetrahydrofolate + NAD+ <=> Dihydrofolate + NADH + H+ (R00936, EC 1.5.1.3). Catalysed by dihydrofolate reductase: AC20117_01815.
* Dihydrofolate <=> Tetrahydrofolate. Tetrahydrofolate + NADP+ <=> Dihydrofolate + NADPH + H+ (R00939, EC 1.5.1.3). Catalysed by dihydrofolate reductase: AC20117_01815.
* 5,10-Methylenetetrahydrofolate => 5-Methyltetrahydrofolate. 5-Methyltetrahydrofolate + NAD+ <=> 5,10-Methylenetetrahydrofolate + NADH + H+ (R07168, EC 1.5.1.54). Catalysed by methylenetetrahydrofolate reductase (NADH): AC20117_11105, AC20117_19505.
* 5,10-Methenyltetrahydrofolate => Folinic acid. Folinic acid <=> 5,10-Methenyltetrahydrofolate + H2O (R02300, EC 2.1.2.10). Catalysed by glycine cleavage system T protein (aminomethyltransferase): AC20117_03315.
* Folinic acid => 5,10-Methenyltetrahydrofolate. ATP + Folinic acid + H+ <=> ADP + Orthophosphate + 5,10-Methenyltetrahydrofolate (R02301, EC 6.3.3.2). Catalysed by 5-formyltetrahydrofolate cyclo-ligase: AC20117_00925.
* 5,10-Methenyltetrahydrofolate => Tetrahydrofolate. 5'-Phosphoribosylglycinamide + 5,10-Methenyltetrahydrofolate + H2O <=> 5'-Phosphoribosyl-N-formylglycinamide + Tetrahydrofolate (R04326, EC 2.1.2.2). Catalysed by phosphoribosylglycinamide formyltransferase 1: AC20117_13445.
* 10-Formyltetrahydrofolate => Tetrahydrofolate. 10-Formyltetrahydrofolate + H2O <=> Formate + Tetrahydrofolate (R00944, EC 3.5.1.10). Catalysed by formyltetrahydrofolate deformylase: AC20117_06450, AC20117_10910, AC20117_11005, AC20117_13575.
* 10-Formyltetrahydrofolate <=> Tetrahydrofolate. 10-Formyltetrahydrofolate + 5'-Phosphoribosylglycinamide <=> Tetrahydrofolate + 5'-Phosphoribosyl-N-formylglycinamide (R04325, EC 2.1.2.2). Catalysed by phosphoribosylglycinamide formyltransferase 1: AC20117_13445.
* 10-Formyltetrahydrofolate <=> Tetrahydrofolate. 10-Formyltetrahydrofolate + 1-(5'-Phosphoribosyl)-5-amino-4-imidazolecarboxamide <=> Tetrahydrofolate + 1-(5'-Phosphoribosyl)-5-formamido-4-imidazolecarboxamide (R04560, EC 2.1.2.3). Catalysed by phosphoribosylaminoimidazolecarboxamide formyltransferase / IMP cyclohydrolase: AC20117_13465.
* Folate => Tetrahydrofolate. Tetrahydrofolate + 2 NAD+ <=> Folate + 2 NADH + 2 H+ (R00937, EC 1.5.1.3). Catalysed by dihydrofolate reductase: AC20117_01815.
* Folate => Tetrahydrofolate. Tetrahydrofolate + 2 NADP+ <=> Folate + 2 NADPH + 2 H+ (R00940, EC 1.5.1.3). Catalysed by dihydrofolate reductase: AC20117_01815.
* Folate <=> Dihydrofolate. Dihydrofolate + NAD+ <=> Folate + NADH + H+ (R02235, EC 1.5.1.3). Catalysed by dihydrofolate reductase: AC20117_01815.
* Folate <=> Dihydrofolate. Dihydrofolate + NADP+ <=> Folate + NADPH + H+ (R02236, EC 1.5.1.3). Catalysed by dihydrofolate reductase: AC20117_01815.

## Other genes on the map
* AC20117_03320: glycine dehydrogenase (aminomethyl-transferring) [K00281; EC 1.4.4.2]
* AC20117_17485: dihydrolipoyl dehydrogenase [K00382; EC 1.8.1.4]
* AC20117_03310: glycine cleavage system protein H [K02437]
* AC20117_17165: glycine cleavage system protein H [K02437]

The pathway described above: One carbon pool by folate - Crystallibacter crystallopoietes
KEGG pathway acry00670
Class: Metabolism > Metabolism of cofactors and vitamins

## Modules complete in this genome
* Tetrahydrofolate biosynthesis, GTP => THF (M00126)
* C1-unit interconversion, prokaryotes (M00140)
* Betaine biosynthesis, choline => betaine (M00555)
* Glycine cleavage system (M00621)
